Creatine biosynthesis in Otolemur garnettii

Class: Amine and polyamine biosynthesis. Proteins placed by automatic annotation (unreviewed entries).

Sub-pathway: creatine from L-arginine and glycine
Step 1 of 2: glycine amidinotransferase (EC 2.1.4.1). Genes: GATM (H0X0M3)
  L-arginine + glycine = guanidinoacetate + L-ornithine [RHEA:13201]
  taurine + L-arginine = taurocyamine + L-ornithine [RHEA:75947]
  4-aminobutanoate + L-arginine = 4-guanidinobutanoate + L-ornithine [RHEA:75939]
  beta-alanine + L-arginine = 3-guanidinopropanoate + L-ornithine [RHEA:75943]
Step 2 of 2: guanidinoacetate N-methyltransferase (EC 2.1.1.2). Genes: GAMT (H0XLG1)
  guanidinoacetate + S-adenosyl-L-methionine = creatine + S-adenosyl-L-homocysteine + H(+) [RHEA:10656]
